# Vesicle trafficking > post-Golgi trafficking > clathrin coated vesicle (CCV) machinery > TPLATE cargo co-adaptor complex > component CAP1/ECA4

Organism: Lotus japonicus
Source: MapMan bin assignment (PLAZA 5.0)

Genes assigned to this bin (1):
- Lj1g0018381

Identifier: 22.3.1.7.6
Parent bin: Vesicle trafficking > post-Golgi trafficking > clathrin coated vesicle (CCV) machinery > TPLATE cargo co-adaptor complex
